EMBL GEMs Lysobacter daejeonensis GH1 9: Histidine metabolism
Organism: Lysobacter daejeonensis GH1 9
15 reactions and 16 genes.
The model file names no subsystems; reactions are grouped by the subsystem or pathway that their identifiers have in BiGG, VMH, KEGG or MetaCyc, so a group may be only a fragment of its pathway.

- ATP + Alpha-D-Ribose 5-phosphate ⇌ AMP + H+ + 5-Phospho-alpha-D-ribose 1-diphosphate in the cytosol. Phosphoribosylpyrophosphate synthetase (EC 2.7.6.1), encoded by WP_036133565.1 or WP_036138223.1.
- ATP + 5-Phospho-alpha-D-ribose 1-diphosphate → Diphosphate + 1-(5-Phosphoribosyl)-ATP in the cytosol. ATP phosphoribosyltransferase (EC 2.4.2.17), encoded by WP_036136388.1.
- H2O + 1-(5-Phosphoribosyl)-ATP → H+ + Diphosphate + 1-(5-Phosphoribosyl)-AMP in the cytosol. Phosphoribosyl-ATP pyrophosphatase (EC 3.6.1.31), encoded by WP_036136378.1.
- H2O + 1-(5-Phosphoribosyl)-AMP → 1-(5-Phosphoribosyl)-5-[(5-phosphoribosylamino)methylideneamino]imidazole-4-carboxamide in the cytosol. Phosphoribosyl-AMP cyclohydrolase (EC 3.5.4.19), encoded by WP_036136378.1.
- 1-(5-Phosphoribosyl)-5-[(5-phosphoribosylamino)methylideneamino]imidazole-4-carboxamide ⇌ 5-[(5-phospho-1-deoxyribulos-1-ylamino)methylideneamino]-1-(5-phosphoribosyl)imidazole-4-carboxamide in the cytosol. 1-(5-phosphoribosyl)-5-[(5-phosphoribosylamino)methylideneamino)imidazole-4-carboxamide isomerase (EC 5.3.1.16), encoded by WP_036136380.1.
- L-Glutamine + 5-[(5-phospho-1-deoxyribulos-1-ylamino)methylideneamino]-1-(5-phosphoribosyl)imidazole-4-carboxamide → 5-Amino-1-(5-Phospho-D-ribosyl)imidazole-4-carboxamide + D-erythro-1-(Imidazol-4-yl)glycerol 3-phosphate + L-Glutamate + H+ in the cytosol. Imidazole-glycerol-3-phosphate synthase (EC 4.1.3.-), encoded by WP_036136379.1 and WP_036136382.1.
- D-erythro-1-(Imidazol-4-yl)glycerol 3-phosphate → H2O + 3-(Imidazol-4-yl)-2-oxopropyl phosphate in the cytosol. Imidazoleglycerol-phosphate dehydratase (EC 4.2.1.19), encoded by WP_036136384.1.
- L-Glutamate + 3-(Imidazol-4-yl)-2-oxopropyl phosphate → 2-Oxoglutarate + L-Histidinol phosphate in the cytosol. Histidinol-phosphate transaminase (EC 2.6.1.9), encoded by WP_084087306.1.
- H2O + L-Histidinol phosphate → L-Histidinol + Phosphate in the cytosol. Histidinol-phosphatase (EC 3.1.3.15), encoded by WP_036136384.1.
- H2O + L-Histidinol + 2 Nicotinamide adenine dinucleotide → 3 H+ + L-Histidine + 2 Nicotinamide adenine dinucleotide - reduced in the cytosol. Histidinol dehydrogenase (EC 1.1.1.23), encoded by WP_036136386.1.
- L-Histidine → Ammonium + Urocanate in the cytosol. Histidase r (EC 4.3.1.3), encoded by WP_036136395.1 or WP_036137562.1.
- H2O + Urocanate → 4-Imidazolone-5-propanoate in the cytosol. Urocanase (EC 4.2.1.49), encoded by WP_036139592.1.
- H2O + 4-Imidazolone-5-propanoate → H+ + N-Formimidoyl-L-glutamate in the cytosol. Imidazolonepropionase (EC 3.5.2.7), encoded by WP_036137730.1.
- 2 H+ + H2O + N-Formimidoyl-L-glutamate → Ammonia + N-Formyl-L-glutamate in the cytosol. FORGLUIH (EC 3.5.3.13), encoded by WP_084087677.1.
- H2O + N-Formyl-L-glutamate → Formate + L-Glutamate + 2 H+ in the cytosol. N-Formyl-L-glutamate amidohydrolase (EC 3.5.1.68), encoded by WP_036138754.1.

Genes: WP_036136388.1, WP_084087677.1, WP_036136395.1, WP_036137562.1, WP_036136386.1, WP_036136384.1, WP_084087306.1, WP_036136379.1, WP_036136382.1, WP_036137730.1, WP_036138754.1, WP_036136378.1, WP_036136380.1, WP_036133565.1, WP_036138223.1, WP_036139592.1